Nucleotide metabolism > pyrimidines > de novo biosynthesis > carbamoyl phosphate synthetase heterodimer
Miscanthus sinensis, MapMan bin assignment (PLAZA 5.0)

Identifier: 6.2.1.1
Parent bin: Nucleotide metabolism > pyrimidines > de novo biosynthesis
Child terms with annotated genes: Nucleotide metabolism > pyrimidines > de novo biosynthesis > carbamoyl phosphate synthetase heterodimer > large subunit (2); Nucleotide metabolism > pyrimidines > de novo biosynthesis > carbamoyl phosphate synthetase heterodimer > small subunit (3)

Nucleotide metabolism > pyrimidines > de novo biosynthesis > carbamoyl phosphate synthetase heterodimer > large subunit (2):
Misin05G171800, Misin06G168300

Nucleotide metabolism > pyrimidines > de novo biosynthesis > carbamoyl phosphate synthetase heterodimer > small subunit (3):
- Misin07G461900
- Misin08G257500
- Misin08G275100
